A KEGG organism pathway
Organism: Thalassobaculum sp. OXR-137 (Prokaryotes > Bacteria > Alphaproteobacteria > Thalassobaculum)
Derived from the reference map by orthology, which does not show that the pathway is active here.

[Reactions]
  L-Tyrosine => L-Tyrosyl-tRNA(Tyr). ATP + L-Tyrosine + tRNA(Tyr) <=> AMP + Diphosphate + L-Tyrosyl-tRNA(Tyr) (R02918, EC 6.1.1.1). Catalysed by tyrosyl-tRNA synthetase: tyrS (T8K17_12650).
  L-Alanine => L-Alanyl-tRNA. ATP + L-Alanine + tRNA(Ala) <=> AMP + Diphosphate + L-Alanyl-tRNA (R03038, EC 6.1.1.7). Catalysed by alanyl-tRNA synthetase: alaS (T8K17_23270).
  L-Arginine => L-Arginyl-tRNA(Arg). ATP + L-Arginine + tRNA(Arg) <=> AMP + Diphosphate + L-Arginyl-tRNA(Arg) (R03646, EC 6.1.1.19). Catalysed by arginyl-tRNA synthetase: argS (T8K17_17200).
  L-Asparaginyl-tRNA(Asn) => L-Aspartyl-tRNA(Asn). L-Asparaginyl-tRNA(Asn) + L-Glutamate + Orthophosphate + ADP <=> L-Aspartyl-tRNA(Asn) + L-Glutamine + ATP + H2O (R04212, EC 6.3.5.6). Catalysed by aspartyl-tRNA(Asn)/glutamyl-tRNA(Gln) amidotransferase subunit A: T8K17_02015, T8K17_14865, gatA (T8K17_20355), T8K17_21835, T8K17_21885, T8K17_24195; aspartyl-tRNA(Asn)/glutamyl-tRNA(Gln) amidotransferase subunit B: gatB (T8K17_20350); aspartyl-tRNA(Asn)/glutamyl-tRNA(Gln) amidotransferase subunit C: gatC (T8K17_20360).
  L-Cysteine => L-Cysteinyl-tRNA(Cys). ATP + L-Cysteine + tRNA(Cys) <=> AMP + Diphosphate + L-Cysteinyl-tRNA(Cys) (R03650, EC 6.1.1.16). Catalysed by cysteinyl-tRNA synthetase: cysS (T8K17_08325).
  Glutaminyl-tRNA => L-Glutamyl-tRNA(Gln). Glutaminyl-tRNA + L-Glutamate + Orthophosphate + ADP <=> L-Glutamyl-tRNA(Gln) + L-Glutamine + ATP + H2O (R03905, EC 6.3.5.7). Catalysed by aspartyl-tRNA(Asn)/glutamyl-tRNA(Gln) amidotransferase subunit A: T8K17_02015, T8K17_14865, gatA, T8K17_21835, T8K17_21885, T8K17_24195; aspartyl-tRNA(Asn)/glutamyl-tRNA(Gln) amidotransferase subunit B: gatB; aspartyl-tRNA(Asn)/glutamyl-tRNA(Gln) amidotransferase subunit C: gatC.
  Glycine => Glycyl-tRNA(Gly). ATP + Glycine + tRNA(Gly) <=> AMP + Diphosphate + Glycyl-tRNA(Gly) (R03654, EC 6.1.1.14). Catalysed by glycyl-tRNA synthetase alpha chain: T8K17_25010.
  L-Histidine => L-Histidyl-tRNA(His). ATP + L-Histidine + tRNA(His) <=> AMP + Diphosphate + L-Histidyl-tRNA(His) (R03655, EC 6.1.1.21). Catalysed by histidyl-tRNA synthetase: hisS (T8K17_21370).
  L-Isoleucine => L-Isoleucyl-tRNA(Ile). ATP + L-Isoleucine + tRNA(Ile) <=> AMP + Diphosphate + L-Isoleucyl-tRNA(Ile) (R03656, EC 6.1.1.5). Catalysed by isoleucyl-tRNA synthetase: ileS (T8K17_05820).
  L-Leucine => L-Leucyl-tRNA. ATP + L-Leucine + tRNA(Leu) <=> AMP + Diphosphate + L-Leucyl-tRNA (R03657, EC 6.1.1.4). Catalysed by leucyl-tRNA synthetase: leuS (T8K17_04855).
  L-Lysine => L-Lysyl-tRNA. ATP + L-Lysine + tRNA(Lys) <=> AMP + Diphosphate + L-Lysyl-tRNA (R03658, EC 6.1.1.6). Catalysed by lysyl-tRNA synthetase, class I: T8K17_10190.
  L-Methionine => L-Methionyl-tRNA. ATP + L-Methionine + tRNA(Met) <=> AMP + Diphosphate + L-Methionyl-tRNA (R03659, EC 6.1.1.10). Catalysed by methionyl-tRNA synthetase: metG (T8K17_18130).
  L-Methionyl-tRNA + 10-Formyltetrahydrofolate <=> Tetrahydrofolate + N-Formylmethionyl-tRNA (R03940, EC 2.1.2.9). Catalysed by methionyl-tRNA formyltransferase: fmt (T8K17_02970).
  L-Phenylalanine => L-Phenylalanyl-tRNA(Phe). ATP + L-Phenylalanine + tRNA(Phe) <=> AMP + Diphosphate + L-Phenylalanyl-tRNA(Phe) (R03660, EC 6.1.1.20). Catalysed by phenylalanyl-tRNA synthetase alpha chain: pheS (T8K17_03255); phenylalanyl-tRNA synthetase beta chain: pheT (T8K17_03260).
  L-Proline => L-Prolyl-tRNA(Pro). ATP + L-Proline + tRNA(Pro) <=> AMP + Diphosphate + L-Prolyl-tRNA(Pro) (R03661, EC 6.1.1.15). Catalysed by prolyl-tRNA synthetase: T8K17_16490.
  L-Serine => L-Seryl-tRNA(Ser). ATP + L-Serine + tRNA(Ser) <=> AMP + Diphosphate + L-Seryl-tRNA(Ser) (R03662, EC 6.1.1.11). Catalysed by seryl-tRNA synthetase: serS (T8K17_17250).
  L-Threonine => L-Threonyl-tRNA(Thr). ATP + L-Threonine + tRNA(Thr) <=> AMP + Diphosphate + L-Threonyl-tRNA(Thr) (R03663, EC 6.1.1.3). Catalysed by threonyl-tRNA synthetase: thrS (T8K17_06250).
  L-Tryptophan => L-Tryptophanyl-tRNA(Trp). ATP + L-Tryptophan + tRNA(Trp) <=> AMP + Diphosphate + L-Tryptophanyl-tRNA(Trp) (R03664, EC 6.1.1.2). Catalysed by tryptophanyl-tRNA synthetase: trpS (T8K17_05415).
  L-Valine => L-Valyl-tRNA(Val). ATP + L-Valine + tRNA(Val) <=> AMP + Diphosphate + L-Valyl-tRNA(Val) (R03665, EC 6.1.1.9). Catalysed by valyl-tRNA synthetase: T8K17_17880.
  L-Aspartate => L-Aspartyl-tRNA(Asp). tRNA(Asp) + L-Aspartate + ATP <=> L-Aspartyl-tRNA(Asp) + Diphosphate + AMP (R05577, EC 6.1.1.12). Catalysed by aspartyl-tRNA synthetase: aspS (T8K17_10180).
  L-Glutamate => L-Glutamyl-tRNA(Glu). tRNA(Glu) + L-Glutamate + ATP <=> L-Glutamyl-tRNA(Glu) + Diphosphate + AMP (R05578, EC 6.1.1.17). Catalysed by glutamyl-tRNA synthetase: gltX (T8K17_08330), gltX (T8K17_16610).
  L-Serine => L-Seryl-tRNA(Sec). ATP + L-Serine + tRNA(Sec) <=> AMP + Diphosphate + L-Seryl-tRNA(Sec) (R08218, EC 6.1.1.11). Catalysed by seryl-tRNA synthetase: serS.

[Other genes on the map]
  T8K17_17795: tRNA-Asn [K14220]
  T8K17_17800: tRNA-Cys [K14222]
  T8K17_24875: tRNA-Trp [K14235]

The pathway described above: Aminoacyl-tRNA biosynthesis - Thalassobaculum sp. OXR-137
KEGG pathway thar00970
Class: Genetic Information Processing > Translation
